Valine, leucine and isoleucine degradation in Agromyces italicus DSM 16388
Subsystem of EMBL GEMs Agromyces italicus DSM 16388, a genome-scale metabolic model of Agromyces italicus DSM 16388. It holds 4 reactions and 2 genes.
The model file names no subsystems; reactions are grouped by the subsystem or pathway that their identifiers have in BiGG, VMH, KEGG or MetaCyc, so a group may be only a fragment of its pathway.

reaction | equation | compartment | EC | gene rule | PMID
ECOAH12: 3-hydroxyacyl-CoA dehydratase (3-hydroxyisobutyryl-CoA) (mitochondria) | H2O + 2-Methylprop-2-enoyl-CoA → (S)-3-Hydroxyisobutyryl-CoA | cytosol | 4.2.1.17 | - | -
ECOAH9ir: 2 Methylprop 2 enoyl CoA  2 Methylbut 2 enoyl CoA | H2O + Trans-2-Methylbut-2-enoyl-CoA ⇌ (S)-3-Hydroxy-2-methylbutyryl-CoA | cytosol | 4.2.1.17 | WP_051138706.1 | -
HACD9: 3 hydroxyacyl CoA dehydrogenase  2 Methylacetoacetyl CoA | Nicotinamide adenine dinucleotide + (S)-3-Hydroxy-2-methylbutyryl-CoA ⇌ H+ + Nicotinamide adenine dinucleotide - reduced + 2-Methyl-3-acetoacetyl-CoA | cytosol | 1.1.1.35 | - | -
MACCOAT: 2-Methylacetyl-CoA thiolase | Coenzyme A + 2-Methyl-3-acetoacetyl-CoA → Acetyl-CoA + Propanoyl-CoA | cytosol | 2.3.1.9 | WP_022890531.1 | -

Genes: WP_051138706.1, WP_022890531.1